L-methionine biosynthesis via salvage pathway in Prosthecobacter dejongeii

Class: Amino-acid biosynthesis. Proteins placed by automatic annotation (unreviewed entries).

Sub-pathway: S-methyl-5-thio-alpha-D-ribose 1-phosphate from S-methyl-5'-thioadenosine (phosphorylase route)
Step 1 of 1: S-methyl-5'-thioadenosine phosphorylase (EC 2.4.2.28). Genes: mtnP (HNQ64_002744, A0A7W8DR28)
  S-methyl-5'-thioadenosine + phosphate = 5-(methylsulfanyl)-alpha-D-ribose 1-phosphate + adenine [RHEA:11852]

Sub-pathway: L-methionine from S-methyl-5-thio-alpha-D-ribose 1-phosphate
Step 1 of 6: S-methyl-5-thioribose-1-phosphate isomerase (EC 5.3.1.23). Genes: mtnA (HNQ64_000654, A0A7W7YIB1)
  5-(methylsulfanyl)-alpha-D-ribose 1-phosphate = 5-(methylsulfanyl)-D-ribulose 1-phosphate [RHEA:19989]
